A KEGG organism pathway
Organism: Congregibacter brevis (Prokaryotes > Bacteria > other Gammaproteobacteria > Congregibacter)
Genes are placed on KEGG's reference pathway by orthology. The organism may not use every step.
Only part of this genome's gene assignments is listed here.

## Reactions
  Malonyl-CoA + Acyl-carrier protein => Malonyl-[acyl-carrier protein]. Malonyl-CoA + Acyl-carrier protein <=> CoA + Malonyl-[acyl-carrier protein] (R01626, EC 2.3.1.39). Catalysed by [acyl-carrier-protein] S-malonyltransferase: fabD (R0137_11345).

This pathway is Mycolic acid biosynthesis - Congregibacter brevis.
KEGG pathway cbrv00074
Class: Metabolism > Lipid metabolism

Mycolic acids are alpha-alkyl, beta-hydroxy long-chain fatty acids, which are essential components of the cell walls of mycobacteria and related bacteria such as Nocardia and Rhodococcus. The structures of mycolic acids are composed of a meromycolic chain and an alpha-branch. Functional groups and carbon chain lengths vary depending on the genus, species and strain levels of bacteria. Corynebacteria also synthesize mycolic acids, called corynomycolic acids, which are shorter and less modified than mycobacterial mycolic acids. In mycobacteria, the biosynthetic pathway starts with de novo synthesis and elongation of fatty acids by FAS I and FAS II, respectively. FAS II products undergo further elongation, desaturation and modification to produce meromycolic acids, while carboxylation of very-long-chain acyl-CoA further elongated by FAS I yields carboxyacyl-CoA (alpha-branch). Mycolic beta-ketoester formed by condensation of the activated meromycolic chain and the carboxylated acyl chain, upon reduction, leads to the mature mycolate, TMM (trehalose monomycolate). Mycolyltransferase (Ag85) then catalyzes the transfer of a mycolate from TMM to the cell wall arabinogalactan and to other TMMs to form mAGP and TDM (trehalose dimycolate), respectively.
